Organism: Roseateles puraquae. Proteins placed by automatic annotation (unreviewed entries).

Member: ferredoxin:protochlorophyllide reductase (ATP-dependent) (EC 1.3.7.7). Genes: bchN (CDO81_17970, A0A254N3K9), bchB (CDO81_17965, A0A254N3M4), bchL (CDO81_17955, A0A254NC24)
  chlorophyllide a + oxidized 2[4Fe-4S]-[ferredoxin] + 2 ADP + 2 phosphate = protochlorophyllide a + reduced 2[4Fe-4S]-[ferredoxin] + 2 ATP + 2 H2O [RHEA:28202]
Member: magnesium-protoporphyrin IX monomethyl ester (oxidative) cyclase (EC 1.14.13.81). Genes: acsF (CDO81_17925, A0A254NBB7)
  Mg-protoporphyrin IX 13-monomethyl ester + 3 NADPH + 3 O2 + 2 H(+) = 3,8-divinyl protochlorophyllide a + 3 NADP(+) + 5 H2O [RHEA:33235]

Pathway: bacteriochlorophyll biosynthesis (light-independent) (porphyrin-containing compound metabolism) in Roseateles puraquae.
